# Coenzyme metabolism > chlorophyll metabolism > chlorophyll biosynthesis > magnesium-chelatase complex > component CHLD

Organism: Solanum lycopersicum
Source: MapMan bin assignment (MapMan store resource 539)

Genes assigned to this bin (1):
- LOC101248868 (magnesium-chelatase subunit ChlD, chloroplastic)

Identifier: 7.13.1.1.1
Parent bin: Coenzyme metabolism > chlorophyll metabolism > chlorophyll biosynthesis > magnesium-chelatase complex
